Amino acid metabolism > biosynthesis > aspartate family > aspartate-derived amino acids > methionine > salvage pathway > methylthioribose-1-phosphate isomerase (MTI)
Cenchrus purpureus, MapMan bin assignment (PLAZA 5.0)

Identifier: 4.1.2.2.6.4.3
Parent bin: Amino acid metabolism > biosynthesis > aspartate family > aspartate-derived amino acids > methionine > salvage pathway

Genes assigned to this bin (2):
- GWHGAORA011645
- GWHGAORA042382
